# Lipopolysaccharide biosynthesis - Anaerocolumna cellulosilytica
KEGG pathway acel00540
Organism: Anaerocolumna cellulosilytica (Prokaryotes > Bacteria > Clostridia > Anaerocolumna)
Genes are placed on KEGG's reference pathway by orthology. The organism may not use every step.
Class: Metabolism > Glycan biosynthesis and metabolism

## Reactions
* Sedoheptulose 7-phosphate <=> D-glycero-beta-D-manno-Heptose 7-phosphate (R05645, EC 5.3.1.28). Catalysed by D-sedoheptulose 7-phosphate isomerase: acsn021_05340.
* Sedoheptulose 7-phosphate <=> D-glycero-alpha-D-manno-Heptose 7-phosphate (R09769, EC 5.3.1.28). Catalysed by D-sedoheptulose 7-phosphate isomerase: acsn021_05340.
* D-glycero-alpha-D-manno-Heptose 7-phosphate => D-glycero-alpha-D-manno-Heptose 1,7-bisphosphate. D-glycero-alpha-D-manno-Heptose 7-phosphate + ATP <=> D-glycero-alpha-D-manno-Heptose 1,7-bisphosphate + ADP (R09770, EC 2.7.1.168). Catalysed by D-glycero-alpha-D-manno-heptose-7-phosphate kinase: acsn021_05310.
